Organism: Candida albicans WO-1. Proteins placed by automatic annotation (unreviewed entries).

Member: deoxyhypusine monooxygenase (EC 1.14.99.29). Genes: LIA1 (CAWG_05825, C4YK30)
  [eIF5A protein]-deoxyhypusine + AH2 + O2 = [eIF5A protein]-hypusine + A + H2O [RHEA:14101]

Pathway: eIF5A hypusination (protein modification) in Candida albicans WO-1.
